Organism: Chryseobacterium antibioticum. Proteins placed by automatic annotation (unreviewed entries).

Sub-pathway: L-glutamate from L-proline
Step 2 of 2: L-glutamate gamma-semialdehyde dehydrogenase (EC 1.2.1.88). Genes: pruA (HHL23_12355, A0A7Y0FSE9)
  L-glutamate 5-semialdehyde + NAD(+) + H2O = L-glutamate + NADH + 2 H(+) [RHEA:30235]

Pathway: L-proline degradation into L-glutamate (amino-acid degradation) in Chryseobacterium antibioticum.
